L-methionine biosynthesis via de novo pathway in Enterococcus italicus DSM 15952

Class: Amino-acid biosynthesis. Proteins placed by automatic annotation (unreviewed entries).

Sub-pathway: L-homoserine from L-aspartate
Step 1 of 3: aspartate kinase (EC 2.7.2.4). Genes: lysC (HMPREF9088_1827, E6LHI7)
  L-aspartate + ATP = 4-phospho-L-aspartate + ADP [RHEA:23776]
Step 3 of 3: homoserine dehydrogenase (EC 1.1.1.3). Genes: thrA (HMPREF9088_1058, E6LFB8)
  L-homoserine + NADP(+) = L-aspartate 4-semialdehyde + NADPH + H(+) [RHEA:15761]

Sub-pathway: O-acetyl-L-homoserine from L-homoserine
Step 1 of 1: homoserine O-acetyltransferase (EC 2.3.1.31). Genes: metA (HMPREF9088_1930, E6LHU0)
  L-homoserine + acetyl-CoA = O-acetyl-L-homoserine + CoA [RHEA:13701]
